Pathway: Other types of O-glycan biosynthesis - Clinocottus analis (woolly sculpin)
KEGG pathway cana00514
Organism: Clinocottus analis (woolly sculpin) (Eukaryotes > Animals > Fishes > other Teleostei)
Derived from the reference map by orthology, which does not show that the pathway is active here.
Class: Metabolism > Glycan biosynthesis and metabolism

[Reactions]
* UDP-alpha-D-galactose + Procollagen 5-hydroxy-L-lysine <=> UDP + 5-(D-Galactosyloxy)-L-lysine-procollagen (R03380, EC 2.4.1.50). Catalysed by collagen beta-1,O-galactosyltransferase: cercam (137783707), colgalt1a (137786542), colgalt2b (137794636), 137795102; lysyl hydroxylase/galactosyltransferase/glucosyltransferase: plod3 (137792404).
* UDP-glucose + 5-(D-Galactosyloxy)-L-lysine-procollagen <=> UDP + 1,2-D-Glucosyl-5-D-(galactosyloxy)-L-lysine-procollagen (R04491, EC 2.4.1.66). Catalysed by lysyl hydroxylase/galactosyltransferase/glucosyltransferase: plod3.
* UDP-N-acetyl-D-galactosamine + [Protein]-L-serine <=> UDP + Tn antigen (R05907, EC 2.4.1.41). Catalysed by polypeptide N-acetylgalactosaminyltransferase: galnt9 (137778978), galnt1 (137780943), galnt13 (137782852), 137783222, galnt3 (137783280), galnt4 (137784620), galnt12 (137784693), 137784751, galnt16 (137788148), galnt11 (137788502), galnt17 (137790836), 137791523, galnt2 (137794032), galnt7 (137794861), galnt18b (137798939), galnt6 (137799903), 137800932, 137802644, 137803020, galnt18a (137803641), 137803762, 137803848.
* UDP-D-galactose + Tn antigen <=> UDP + Thomsen-Friedenreich antigen (R05908, EC 2.4.1.122). Catalysed by glycoprotein-N-acetylgalactosamine 3-beta-galactosyltransferase: c1galt1a (137785097), 137790916, c1galt1lb (137796010), 137799889, c1galt1la (137800439); C1GALT1-specific chaperone 1: c1galt1c1 (137796294).
* Dolichyl phosphate D-mannose + [Protein]-L-serine <=> Dolichyl phosphate + G13027 (R07620, EC 2.4.1.109). Catalysed by dolichyl-phosphate-mannose-protein mannosyltransferase: pomt2 (137788249), pomt1 (137803322).
* GDP-L-fucose + [Protein]-L-serine <=> GDP + G13052 (R09295, EC 2.4.1.221). Catalysed by peptide-O-fucosyltransferase: pofut2 (137782481), pofut1 (137800459).
* UDP-N-acetyl-D-glucosamine + G13052 <=> UDP + G13053 (R09296, EC 2.4.1.222). Catalysed by fringe: lfng (137787051), rfng (137789950), 137792942.
* CMP-N-acetylneuraminate + G13054 <=> CMP + G05914 (R09297, EC 2.4.3.6). Catalysed by N-acetyllactosaminide alpha-2,3-sialyltransferase (sialyltransferase 6): st3gal3a (137795613), st3gal3b (137802745).
* CMP-N-acetylneuraminate + G13054 <=> CMP + G10982 (R09298, EC 2.4.3.1). Catalysed by beta-galactoside alpha-2,6-sialyltransferase (sialyltransferase 1): st6gal1 (137787663); beta-galactoside alpha-2,6-sialyltransferase (sialyltransferase 2): st6gal2a (137782621).
* UDP-D-galactose + G13053 <=> UDP + G13054 (R09299, EC 2.4.1.-). Catalysed by beta-1,4-galactosyltransferase 1: 137788870, b4galt1l (137804812); beta-1,4-galactosyltransferase 2: b4galt2 (137804141); beta-1,4-galactosyltransferase 3: si:dkey-199f5.8 (137781200), b4galt3 (137799871).
* UDP-N-acetyl-D-glucosamine + [Protein]-L-serine <=> UDP + G12573 (R09304, EC 2.4.1.255). Catalysed by protein O-GlcNAc transferase: 137790708; EGF domain-specific O-GlcNAc transferase: eogt (137796458).
* UDP-D-glucose + [Protein]-L-serine <=> UDP + G13051 (R09315, EC 2.4.1.376). Catalysed by EGF-domain serine glucosyl/xylosyltransferase: poglut1 (137794098).
* UDP-D-glucose + G13052 <=> UDP + G10981 (R09316, EC 2.4.1.-). Catalysed by UDP-glucose:O-linked fucose beta-1,3-glucosyltransferase: b3glcta (137791091), b3glctb (137803016).
* UDP-D-xylose + G03532 <=> UDP + G10913 (R12637, EC 2.4.2.62). Catalysed by xylosyl alpha-1,3-xylosyltransferase: xxylt1 (137804757).

[Other genes on the map]
* pofut4 (137790638): peptide-O-fucosyltransferase [K11257; EC 2.4.1.221]
